Cytoskeleton organisation > microfilament network > actin-membrane compartment interaction > NET-type actin-membrane nexus protein families > actin-binding protein (NET1)
Oryza alta, MapMan bin assignment (PLAZA 5.0)

Identifier: 20.2.5.1.1
Parent bin: Cytoskeleton organisation > microfilament network > actin-membrane compartment interaction > NET-type actin-membrane nexus protein families

Genes assigned to this bin (8):
GWHGAZTO075606, GWHGAZTO008606, GWHGAZTO015781, GWHGAZTO025660, GWHGAZTO000612, GWHGAZTO060922, GWHGAZTO022231, GWHGAZTO067634
